MapMan bin: Chromatin organisation > post-translational histone modification > histone lysine methylation > JmjC group histone demethylase activities > histone demethylase (PKDM8)
Species: Panicum hallii
Database: MapMan bin assignment (PLAZA 5.0)
Identifier: 12.3.3.8.5
Parent bin: Chromatin organisation > post-translational histone modification > histone lysine methylation > JmjC group histone demethylase activities

Genes assigned to this bin (2):
- Pahal.1G357900
- Pahal.9G368500
